Organism: Synechocystis sp. PCC 6803

Inferred computationally, by protein orthology, from the curated rice pathway; names of forms and residue numbers follow that pathway's proteins.

Steps:

Reaction 1: umbelliferone+dimethylallyl-PP->demethylsuberosin+diphosphate
Reaction: umbelliferone + DMAPP -> demethylsuberosin + PPi
Location: cytosol
Catalysed by: Prenyltransferase, prenyltransferase activity (EC 2.5.1)
Where:
  DMAPP = prenyl diphosphate
  Prenyltransferase = any of plqA, menA

Participating genes (2): menA, plqA

These steps make up the pathway: Linear furanocoumarin biosynthesis
Plant Reactome R-SPC-1119353; GO: coumarin biosynthetic process (GO:0009805)

Parent pathway: Secondary metabolism